Organism: Flavobacterium stagni. Proteins placed by automatic annotation (unreviewed entries).

Sub-pathway: L-homocysteine from S-adenosyl-L-homocysteine
Step 1 of 1: adenosylhomocysteinase (EC 3.13.2.1). Genes: ahcY (EQG61_01325, A0A4Q1KEH0)
  S-adenosyl-L-homocysteine + H2O = L-homocysteine + adenosine [RHEA:21708]

Pathway: L-homocysteine biosynthesis (amino-acid biosynthesis) in Flavobacterium stagni.
